Pathway: Pentose and glucuronate interconversions - Macrococcus animalis
KEGG pathway manm00040
Organism: Macrococcus animalis (Prokaryotes > Bacteria > Bacilli > Macrococcus)
Projected from a reference pathway through KEGG orthologs, so not all of it need apply to this organism.
Only part of this genome's gene assignments is listed here.
Class: Metabolism > Carbohydrate metabolism

Reactions:
  D-Xylulose <=> D-Xylulose 5-phosphate. ATP + D-Xylulose <=> ADP + D-Xylulose 5-phosphate (R01639, EC 2.7.1.17). Catalysed by xylulokinase: xylB (ACMGE9_03760).
  D-Glucose 1-phosphate => UDP-glucose. UTP + D-Glucose 1-phosphate <=> Diphosphate + UDP-glucose (R00289, EC 2.7.7.9). Catalysed by UTP--glucose-1-phosphate uridylyltransferase: galU (ACMGE9_01995).
  D-Xylose <=> D-Xylulose (R01432, EC 5.3.1.5). Catalysed by xylose isomerase: xylA (ACMGE9_03765), ACMGE9_09870.
